# Seita.3G394000 targets

Organism: Setaria italica
Source: PlantRegMap
Method: promoter motif matches that lie in conserved elements or pass the FunTFBS conservation filter

Targets with a functional binding site (FunTFBS) (2):
Seita.3G109000, Seita.6G243000

Targets with a motif in a conserved element (17):
Seita.9G254700 Seita.3G016800 Seita.3G097700 Seita.3G016700 Seita.9G408800 Seita.5G149500 Seita.3G023100 Seita.8G018000 Seita.9G318800 Seita.6G164900 Seita.7G225900 Seita.9G349500 Seita.5G048900 Seita.4G281900 Seita.8G123400 Seita.7G198400 Seita.J009000
